Protein biosynthesis > organelle machinery > plastidial ribosome > large ribosomal subunit proteome > component psRPL3
Tarenaya hassleriana, MapMan bin assignment (PLAZA 5.0)

Identifier: 17.7.2.1.3
Parent bin: Protein biosynthesis > organelle machinery > plastidial ribosome > large ribosomal subunit proteome

Genes assigned to this bin (1):
- THA.LOC104805803
